L-lysine biosynthesis via DAP pathway in Mycolicibacterium arabiense

Class: Amino-acid biosynthesis. Proteins placed by automatic annotation (unreviewed entries).

Sub-pathway: (S)-tetrahydrodipicolinate from L-aspartate
Step 1 of 4: aspartate kinase (EC 2.7.2.4). Genes: ask (MARA_45800, A0A7I7S2J5)
  L-aspartate + ATP = 4-phospho-L-aspartate + ADP [RHEA:23776]
Step 2 of 4: aspartate-semialdehyde dehydrogenase (EC 1.2.1.11). Genes: asd (MARA_45810, A0A7I7S351)
  L-aspartate 4-semialdehyde + phosphate + NADP(+) = 4-phospho-L-aspartate + NADPH + H(+) [RHEA:24284]
Step 3 of 4: 4-hydroxy-tetrahydrodipicolinate synthase (EC 4.3.3.7). Genes: dapA (MARA_16850, A0A7I7RUI3)
  L-aspartate 4-semialdehyde + pyruvate = (2S,4S)-4-hydroxy-2,3,4,5-tetrahydrodipicolinate + H2O + H(+) [RHEA:34171]
Step 4 of 4: 4-hydroxy-tetrahydrodipicolinate reductase (EC 1.17.1.8). Genes: dapB_1 (MARA_17120, A0A7I7RUG9)
  (S)-2,3,4,5-tetrahydrodipicolinate + NADP(+) + H2O = (2S,4S)-4-hydroxy-2,3,4,5-tetrahydrodipicolinate + NADPH + H(+) [RHEA:35331]
  (S)-2,3,4,5-tetrahydrodipicolinate + NAD(+) + H2O = (2S,4S)-4-hydroxy-2,3,4,5-tetrahydrodipicolinate + NADH + H(+) [RHEA:35323]

Sub-pathway: LL-2,6-diaminopimelate from (S)-tetrahydrodipicolinate (succinylase route)
Step 1 of 3: 2,3,4,5-tetrahydropyridine-2,6-dicarboxylate N-succinyltransferase (EC 2.3.1.117). Genes: dapD (MARA_55240, A0A7I7S6Z5)
  (S)-2,3,4,5-tetrahydrodipicolinate + succinyl-CoA + H2O = (S)-2-succinylamino-6-oxoheptanedioate + CoA [RHEA:17325]

Sub-pathway: DL-2,6-diaminopimelate from LL-2,6-diaminopimelate
Step 1 of 1: diaminopimelate epimerase (EC 5.1.1.7). Genes: dapF (MARA_16390, A0A7I7RVH3)
  (2S,6S)-2,6-diaminopimelate = meso-2,6-diaminopimelate [RHEA:15393]

Sub-pathway: L-lysine from DL-2,6-diaminopimelate
Step 1 of 1: diaminopimelate decarboxylase (EC 4.1.1.20). Genes: lysA_1 (MARA_10230, A0A7I7RUV5), lysA_2 (MARA_56660, A0A7I7S5V0)
  meso-2,6-diaminopimelate + H(+) = L-lysine + CO2 [RHEA:15101]
